Organism: Ktedonosporobacter rubrisoli SCAWS-G2, genome GCF_004208415.1 (Chloroflexota); 7 of 9 orthologous groups of one pathway present.

- SecA, Preprotein translocase subunit SecA (COG0653): EPA93_RS38070 (WP_129892530.1, 1144 aa)
- SecE, Preprotein translocase subunit SecE (COG0690): EPA93_RS31830 (WP_129891378.1, 133 aa)
- SecG, Protein translocase subunit SecG (COG1314): EPA93_RS26730 (WP_165423411.1, 78 aa)
- SecY, Preprotein translocase subunit SecY (COG0201): EPA93_RS30655 (WP_129891172.1, 445 aa)
- Srp, Signal recognition particle GTPase Srp/Ffh (COG0541): EPA93_RS33580 (WP_207229270.1, 486 aa)
- FtsY, Signal recognition particle GTPase FtsY (COG0552): EPA93_RS44055 (WP_129893644.1, 329 aa)
- YidC, Membrane protein insertase Oxa1/YidC/SpoIIIJ (COG0706): EPA93_RS33720 (WP_129891730.1, 347 aa)
Not found in this genome: SecB (COG1952), Oxa1 (COG1422)

Pathway or system: Sec pathway.
